# Smpd4
Organism: Mus musculus (translated from human by orthology)
Identifier: Q6ZPR5
Protein name: Sphingomyelin phosphodiesterase 4

Regulation collected from pathway and interaction resources:
Binding partners, no direction known: Exosc4 [HPRD, SPIKE; PMID 15231747]